Butanoate metabolism - Chitinophaga pollutisoli
KEGG pathway cpol00650
Organism: Chitinophaga pollutisoli (Prokaryotes > Bacteria > Bacteroidota > Chitinophaga)
Genes are placed on KEGG's reference pathway by orthology. The organism may not use every step.
Only part of this genome's gene assignments is listed here.
Class: Metabolism > Carbohydrate metabolism

[Reactions]
Succinate <=> Fumarate. Quinone + Succinate <=> Hydroquinone + Fumarate (R02164, EC 1.3.5.1). Catalysed by succinate dehydrogenase flavoprotein subunit: WJU16_07325.
Pyruvate => (S)-2-Acetolactate. (S)-2-Acetolactate + CO2 <=> 2 Pyruvate (R00226, EC 2.2.1.6). Catalysed by acetolactate synthase I/II/III large subunit: ilvB (WJU16_19715); acetolactate synthase I/III small subunit: ilvN (WJU16_19720).
(S)-3-Hydroxybutanoyl-CoA <=> Acetoacetyl-CoA. (S)-3-Hydroxybutanoyl-CoA + NADP+ <=> Acetoacetyl-CoA + NADPH + H+ (R01976, EC 1.1.1.157). Catalysed by 3-hydroxybutyryl-CoA dehydrogenase: WJU16_20175.
